DNA replication - Streptomyces calvus
KEGG pathway sast03030
Organism: Streptomyces calvus (Prokaryotes > Bacteria > Actinomycetota > Streptomyces)
The steps and any description are KEGG's general ones. This genome's genes are matched to them by orthology.
Class: Genetic Information Processing > Replication and repair

A complex network of interacting proteins and enzymes is required for DNA replication. Generally, DNA replication follows a multistep enzymatic pathway. At the DNA replication fork, a DNA helicase (DnaB or MCM complex) precedes the DNA synthetic machinery and unwinds the duplex parental DNA in cooperation with the SSB or RPA. On the leading strand, replication occurs continuously in a 5 to 3 direction, whereas on the lagging strand, DNA replication occurs discontinuously by synthesis and joining of short Okazaki fragments. In prokaryotes, the leading strand replication apparatus consists of a DNA polymerase (pol III core), a sliding clamp (beta), and a clamp loader (gamma delta complex). The DNA primase (DnaG) is needed to form RNA primers. Normally, during replication of the lagging-strand DNA template, an RNA primer is removed either by an RNase H or by the 5 to 3 exonuclease activity of DNA pol I, and the DNA ligase joins the Okazaki fragments. In eukaryotes, three DNA polymerases (alpha, delta, and epsilon) have been identified. DNA primase forms a permanent complex with DNA polymerase alpha. PCNA and RFC function as a clamp and a clamp loader. FEN 1 and RNase H1 remove the RNA from the Okazaki fragments and DNA ligase I joins the DNA.

Genes:
- CD934_06050: DNA polymerase III subunit epsilon [K02342; EC 2.7.7.7]
- CD934_26530: DNA polymerase III subunit epsilon [K02342; EC 2.7.7.7]
- CD934_28100: DNA polymerase III subunit epsilon [K02342; EC 2.7.7.7]
- CD934_25215: DNA polymerase III subunit alpha [K02337; EC 2.7.7.7]
- holB (CD934_16690): DNA polymerase III subunit delta' [K02341; EC 2.7.7.7]
- holA (CD934_22485): DNA polymerase III subunit delta [K02340; EC 2.7.7.7]
- CD934_15145: DNA polymerase III subunit beta [K02338; EC 2.7.7.7]
- dnaB (CD934_14970): replicative DNA helicase [K02314; EC 5.6.2.3]
- CD934_22890: DNA primase [K02316; EC 2.7.7.101]
- CD934_14990: single-stranded DNA-binding protein [K03111]
- CD934_21825: single-stranded DNA-binding protein [K03111]
- CD934_02175: ribonuclease HI [K03469; EC 3.1.26.4]
- CD934_23650: bifunctional RNase H/acid phosphatase [K22316; EC 3.1.26.4, 3.1.3.73]
- CD934_08020: ribonuclease HII [K03470; EC 3.1.26.4]
- CD934_25515: DNA polymerase I [K02335; EC 2.7.7.7]
- CD934_00440: DNA ligase (NAD(+)) LigA [K01972; EC 6.5.1.2]
- CD934_09595: DNA ligase (NAD(+)) LigA [K01972; EC 6.5.1.2]
